One subsystem of EMBL GEMs Arenibacter certesii DSM 19833, a genome-scale metabolic model of Arenibacter certesii DSM 19833: 8 reactions and 10 genes.
The model file names no subsystems; reactions are grouped by the subsystem or pathway that their identifiers have in BiGG, VMH, KEGG or MetaCyc, so a group may be only a fragment of its pathway.

1. D-serine dehydrogenase
   NADP+ + D-Serine ⇌ 2-Aminomalonate semialdehyde + H+ + NADPH  (cytosol)
   Genes: WP_034234307.1

2. L-serine dehydrogenase, EC 1.1.1.276
   NADP+ + L-Serine ⇌ 2-Aminomalonate semialdehyde + H+ + NADPH  (cytosol)
   Genes: WP_034234307.1

3. Glycine hydroxymethyltransferase, reversible, EC 2.1.2.1
   L-Serine + 5,6,7,8-Tetrahydrofolate ⇌ Glycine + H2O + 5,10-Methylenetetrahydrofolate  (cytosol)
   Genes: WP_026815349.1

4. Glycine C-acetyltransferase, EC 2.3.1.37
   Acetyl-CoA + Glycine ⇌ L-2-Amino-3-oxobutanoate + CoA  (cytosol)
   Genes: WP_026811881.1 or WP_026813055.1

5. Glycerate kinase, EC 2.7.1.31
   ATP + (R)-Glycerate → D-Glycerate 2-phosphate + ADP + H+  (cytosol)
   Genes: WP_026813729.1

6. Phosphoglycerate dehydrogenase, EC 1.1.1.95
   3-Phospho-D-glycerate + NAD+ → 3-Phosphohydroxypyruvate + H+ + NADH  (cytosol)
   Genes: WP_026813875.1 or WP_026814038.1 or WP_026814578.1

7. Phosphoserine transaminase, EC 2.6.1.52
   3-Phosphohydroxypyruvate + L-Glutamate → 2-Oxoglutarate + O-Phospho-L-serine  (cytosol)
   Genes: WP_026814037.1

8. L-serine deaminase, EC 4.3.1.19
   L-Serine → Ammonium + Pyruvate  (cytosol)
   Genes: WP_026813861.1

Subsystem: Glycine and Serine Metabolism